# Benzoate degradation - Sphaerobacter thermophilus
KEGG pathway sti00362
Organism: Sphaerobacter thermophilus (Prokaryotes > Bacteria > Thermomicrobiota > Sphaerobacter)
Projected from a reference pathway through KEGG orthologs, so not all of it need apply to this organism.
Class: Metabolism > Xenobiotics biodegradation and metabolism

Reactions
* Cyclohexane-1-carboxylate => trans-4-Hydroxycyclohexanecarboxylate. Cyclohexane-1-carboxylate + 2 Reduced ferredoxin + Oxygen + 2 H+ <=> trans-4-Hydroxycyclohexanecarboxylate + 2 Oxidized ferredoxin + H2O (R13327, EC 1.14.15.40). Catalysed by 3-phenylpropionate/trans-cinnamate dioxygenase ferredoxin reductase component: Sthe_3232.
* Catechol => 2-Hydroxymuconate semialdehyde. Catechol + Oxygen <=> 2-Hydroxymuconate semialdehyde (R00816, EC 1.13.11.2). Catalysed by catechol 2,3-dioxygenase: Sthe_2979.
* 3-Oxoadipyl-CoA => Succinyl-CoA + Acetyl-CoA. Succinyl-CoA + Acetyl-CoA <=> CoA + 3-Oxoadipyl-CoA (R00829, EC 2.3.1.16). Catalysed by acetyl-CoA acyltransferase: Sthe_2922.
* 3,4-Dihydroxybenzoate => 3-Carboxy-cis,cis-muconate. 3,4-Dihydroxybenzoate + Oxygen <=> 3-Carboxy-cis,cis-muconate (R01631, EC 1.13.11.3). Catalysed by protocatechuate 3,4-dioxygenase, alpha subunit: Sthe_0604; protocatechuate 3,4-dioxygenase, beta subunit: Sthe_0603.
* 3-Carboxy-cis,cis-muconate => 2-Carboxy-2,5-dihydro-5-oxofuran-2-acetate. 2-Carboxy-2,5-dihydro-5-oxofuran-2-acetate <=> 3-Carboxy-cis,cis-muconate (R03307, EC 5.5.1.2). Catalysed by 3-carboxy-cis,cis-muconate cycloisomerase: Sthe_0607.
* 2-Carboxy-2,5-dihydro-5-oxofuran-2-acetate <=> 2-Oxo-2,3-dihydrofuran-5-acetate. 2-Carboxy-2,5-dihydro-5-oxofuran-2-acetate <=> 2-Oxo-2,3-dihydrofuran-5-acetate + CO2 (R03470, EC 4.1.1.44). Catalysed by 4-carboxymuconolactone decarboxylase: Sthe_0602.
* Parapyruvate => Pyruvate. Parapyruvate <=> 2 Pyruvate (R00008, EC 4.1.3.17). Catalysed by 4-hydroxy-4-methyl-2-oxoglutarate aldolase: Sthe_2848.
* 4-Hydroxybenzoate <=> 3,4-Dihydroxybenzoate. 4-Hydroxybenzoate + Oxygen + NADPH + H+ <=> 3,4-Dihydroxybenzoate + NADP+ + H2O (R01298, EC 1.14.13.2). Catalysed by p-hydroxybenzoate 3-monooxygenase: Sthe_0601.
* 3-Hydroxypimeloyl-CoA => 3-Oxopimeloyl-CoA. 3-Hydroxypimeloyl-CoA + NAD+ <=> 3-Oxopimeloyl-CoA + NADH + H+ (R05305, EC 1.1.1.35). Catalysed by 3-hydroxyacyl-CoA dehydrogenase: Sthe_1473, Sthe_2923.
* 3-Oxopimeloyl-CoA => Glutaryl-CoA. 3-Oxopimeloyl-CoA + CoA <=> Glutaryl-CoA + Acetyl-CoA (R05586, EC 2.3.1.16). Catalysed by acetyl-CoA acyltransferase: Sthe_2922.
* Crotonoyl-CoA => (S)-3-Hydroxybutanoyl-CoA. (S)-3-Hydroxybutanoyl-CoA <=> Crotonoyl-CoA + H2O (R03026, EC 4.2.1.17). Catalysed by enoyl-CoA hydratase: Sthe_2576.
* (S)-3-Hydroxybutanoyl-CoA => Acetoacetyl-CoA. (S)-3-Hydroxybutanoyl-CoA + NADP+ <=> Acetoacetyl-CoA + NADPH + H+ (R01976, EC 1.1.1.157). Catalysed by 3-hydroxybutyryl-CoA dehydrogenase: Sthe_0255, Sthe_1202.
* Acetoacetyl-CoA => Acetyl-CoA. 2 Acetyl-CoA <=> CoA + Acetoacetyl-CoA (R00238, EC 2.3.1.16, 2.3.1.9). Catalysed by acetyl-CoA C-acetyltransferase: Sthe_0112; acetyl-CoA acyltransferase: Sthe_2922.
* Glutaryl-CoA => Glutaconyl-1-CoA. Glutaryl-CoA + Acceptor <=> Glutaconyl-1-CoA + Reduced acceptor (R05579, EC 1.3.99.32). Catalysed by glutaryl-CoA dehydrogenase (non-decarboxylating): Sthe_0821, Sthe_1077.
* (1E)-4-Oxobut-1-ene-1,2,4-tricarboxylate => 4-Carboxy-4-hydroxy-2-oxoadipate. 4-Carboxy-4-hydroxy-2-oxoadipate <=> (1E)-4-Oxobut-1-ene-1,2,4-tricarboxylate + H2O (R04478, EC 4.2.1.83). Catalysed by 4-oxalomesaconate hydratase: Sthe_2849.
* 4-Carboxy-4-hydroxy-2-oxoadipate <=> Oxaloacetate + Pyruvate (R00350, EC 4.1.3.17). Catalysed by 4-hydroxy-4-methyl-2-oxoglutarate aldolase: Sthe_2848.
* 3-Sulfocatechol => 2-Hydroxymuconate. 3-Sulfocatechol + Oxygen + H2O <=> 2-Hydroxymuconate + Sulfite (R07795, EC 1.13.11.2). Catalysed by catechol 2,3-dioxygenase: Sthe_2979.

Compounds on the reference map, across all species
Pyruvate; Acetyl-CoA; Oxaloacetate; Acetaldehyde; Catechol; Succinyl-CoA; Phenol; 4-Hydroxybenzoate; Benzoate; 2,3-Dihydroxybenzoate; 3,4-Dihydroxybenzoate; Acetoacetyl-CoA; Benzoyl-CoA; Glutaryl-CoA; Hydroquinone; 3-Hydroxybenzoate; 2-Hydroxy-2,4-pentadienoate; 2,5-Dihydroxybenzoate; 2-Hydroxymuconate semialdehyde; 3-Oxoadipate; Crotonoyl-CoA; Pimeloyl-CoA; (S)-3-Hydroxybutanoyl-CoA; 3-Carboxy-cis,cis-muconate; 2-Carboxy-2,5-dihydro-5-oxofuran-2-acetate; Benzene; Resorcinol; 2-Maleylacetate; 3-Oxoadipyl-CoA; Glutaconyl-1-CoA; cis,cis-Muconate; 2-Hydroxymuconate; 4-Methoxybenzoate; Benzene-1,2,4-triol; 4-Hydroxybenzoyl-CoA; gamma-Oxalocrotonate; 2-Oxo-2,3-dihydrofuran-5-acetate; 4-Hydroxy-2-oxopentanoate; 2-Pyrone-4,6-dicarboxylate; 3-Hydroxy-cis,cis-muconate; cis-1,2-Dihydrobenzene-1,2-diol; 4-Carboxy-4-hydroxy-2-oxoadipate; (1E,3E)-4-Hydroxybuta-1,3-diene-1,2,4-tricarboxylate; (1E)-4-Oxobut-1-ene-1,2,4-tricarboxylate; 3-Carboxy-2-hydroxymuconate semialdehyde; 4-Carboxy-2-hydroxymuconate semialdehyde; 3-Carboxy-2,5-dihydro-5-oxofuran-2-acetate; 2-Hydroxy-2-hydropyrone-4,6-dicarboxylate; Parapyruvate; 4-Methylene-2-oxoglutarate; (1R,6S)-1,6-Dihydroxycyclohexa-2,4-diene-1-carboxylate; Cyclohexa-1,5-diene-1-carbonyl-CoA; 2-Aminobenzenesulfonate; 3-Sulfocatechol; 3-Hydroxypimeloyl-CoA; 3-Oxopimeloyl-CoA; 6-Carboxyhex-2-enoyl-CoA; 6-Hydroxycyclohex-1-ene-1-carbonyl-CoA; Cyclohexa-2,5-diene-1-carbonyl-CoA; Cyclohexa-1,4-diene-1-carbonyl-CoA; Cyclohex-1-ene-1-carbonyl-CoA; 2-Hydroxycyclohexane-1-carbonyl-CoA; 2-Oxocyclohexane-1-carbonyl-CoA; 6-Oxocyclohex-1-ene-1-carbonyl-CoA; Cyclohexane-1-carboxylate; Cyclohexane-1-carbonyl-CoA; 5-Carboxy-2-pentenoyl-CoA; (S)-5-Oxo-2,5-dihydrofuran-2-acetate; 3,4-Didehydroadipyl-CoA; 3,4-Didehydroadipyl-CoA semialdehyde; 2,3-Epoxy-2,3-dihydrobenzoyl-CoA; 2,6-Dihydroxybenzoate
